Organism: Sphingobium indicum BiD32. Proteins placed by automatic annotation (unreviewed entries).

Sub-pathway: L-glutamate 5-semialdehyde from L-glutamate
Step 1 of 2: glutamate 5-kinase (EC 2.7.2.11). Genes: proB (EBBID32_9080, N1MHZ6)
  L-glutamate + ATP = L-glutamyl 5-phosphate + ADP [RHEA:14877]
Step 2 of 2: glutamate-5-semialdehyde dehydrogenase (EC 1.2.1.41). Genes: proA (EBBID32_8600, N1MIB2)
  L-glutamate 5-semialdehyde + phosphate + NADP(+) = L-glutamyl 5-phosphate + NADPH + H(+) [RHEA:19541]

Sub-pathway: L-proline from L-glutamate 5-semialdehyde
Step 1 of 1: pyrroline-5-carboxylate reductase (EC 1.5.1.2). Genes: proC (EBBID32_38530, N1MRA1)
  L-proline + NAD(+) = (S)-1-pyrroline-5-carboxylate + NADH + 2 H(+) [RHEA:14105]
  L-proline + NADP(+) = (S)-1-pyrroline-5-carboxylate + NADPH + 2 H(+) [RHEA:14109]

Pathway: L-proline biosynthesis (amino-acid biosynthesis) in Sphingobium indicum BiD32.
